Organism: Helicobacter macacae MIT 99-5501. Proteins placed by automatic annotation (unreviewed entries).

Sub-pathway: L-glutamate 5-semialdehyde from L-glutamate
Step 1 of 2: glutamate 5-kinase (EC 2.7.2.11). Genes: proB (HMPREF2086_00499, V8CCT2)
  L-glutamate + ATP = L-glutamyl 5-phosphate + ADP [RHEA:14877]
Step 2 of 2: glutamate-5-semialdehyde dehydrogenase (EC 1.2.1.41). Genes: proA (HMPREF2086_01980, V8C4E8)
  L-glutamate 5-semialdehyde + phosphate + NADP(+) = L-glutamyl 5-phosphate + NADPH + H(+) [RHEA:19541]

Sub-pathway: L-proline from L-glutamate 5-semialdehyde
Step 1 of 1: pyrroline-5-carboxylate reductase (EC 1.5.1.2). Genes: proC (HMPREF2086_01075, V8C942)
  L-proline + NADP(+) = (S)-1-pyrroline-5-carboxylate + NADPH + 2 H(+) [RHEA:14109]
  L-proline + NAD(+) = (S)-1-pyrroline-5-carboxylate + NADH + 2 H(+) [RHEA:14105]

Pathway: L-proline biosynthesis (amino-acid biosynthesis) in Helicobacter macacae MIT 99-5501.
